L-arginine biosynthesis in Chara braunii

Class: Amino-acid biosynthesis. Proteins placed by automatic annotation (unreviewed entries).

Sub-pathway: N(2)-acetyl-L-ornithine from L-glutamate
Step 1 of 4: amino-acid N-acetyltransferase (EC 2.3.1.1). Genes: CBR_g45391 (A0A388LYI9)
  L-glutamate + acetyl-CoA = N-acetyl-L-glutamate + CoA + H(+) [RHEA:24292]
Step 3 of 4: N-acetyl-gamma-glutamyl-phosphate reductase (EC 1.2.1.38). Genes: CBR_g5649 (A0A388JRR1)
  N-acetyl-L-glutamate 5-semialdehyde + phosphate + NADP(+) = N-acetyl-L-glutamyl 5-phosphate + NADPH + H(+) [RHEA:21588]

Not placed at a step:
Member: alanine--glyoxylate transaminase (EC 2.6.1.44). Genes: CBR_g37699 (A0A388JZU6)
  glyoxylate + L-alanine = glycine + pyruvate [RHEA:24248]
Other members. Genes: CBR_g61477 (A0A388K8N7)
